Organism: Nocardia farcinica IFM 10152. Proteins placed by automatic annotation (unreviewed entries).

Sub-pathway: L-homocysteine from O-succinyl-L-homoserine
Step 1 of 1. Genes: metZ (NFA_53590, Q5YNN0)
  O-succinyl-L-homoserine + hydrogen sulfide = L-homocysteine + succinate [RHEA:27826]

Sub-pathway: L-homoserine from L-aspartate
Step 1 of 3: aspartate kinase (EC 2.7.2.4). Genes: NFA_3180 (Q5Z331)
  L-aspartate + ATP = 4-phospho-L-aspartate + ADP [RHEA:23776]
Step 2 of 3: aspartate-semialdehyde dehydrogenase (EC 1.2.1.11). Genes: asd (NFA_3190, Q5Z330)
  L-aspartate 4-semialdehyde + phosphate + NADP(+) = 4-phospho-L-aspartate + NADPH + H(+) [RHEA:24284]
Step 3 of 3: homoserine dehydrogenase (EC 1.1.1.3). Genes: thrA (NFA_10490, Q5Z0Z7)
  L-homoserine + NAD(+) = L-aspartate 4-semialdehyde + NADH + H(+) [RHEA:15757]
  L-homoserine + NADP(+) = L-aspartate 4-semialdehyde + NADPH + H(+) [RHEA:15761]

Sub-pathway: L-methionine from L-homocysteine (MetH route)
Step 1 of 1: methionine synthase (EC 2.1.1.13). Genes: metH (NFA_31930, Q5YUV1)
  (6S)-5-methyl-5,6,7,8-tetrahydrofolate + L-homocysteine = (6S)-5,6,7,8-tetrahydrofolate + L-methionine [RHEA:11172]

Not placed at a step:
Other members. Genes: metE (NFA_52280, Q5YP11)

Pathway: L-methionine biosynthesis via de novo pathway (amino-acid biosynthesis) in Nocardia farcinica IFM 10152.
